Phenylalanine, tyrosine and tryptophan biosynthesis in Fusobacterium hwasookii ChDC F206
Subsystem of 1307443.5 (emmamglass/PATHGENN), a genome-scale metabolic model of Fusobacterium hwasookii ChDC F206. It holds 16 reactions and 17 genes.
The model file names no subsystems; reactions are grouped by the subsystem or pathway that their identifiers have in BiGG, VMH, KEGG or MetaCyc, so a group may be only a fragment of its pathway.
Gene identifiers with a prefix, such as fhw:RN87_07350, appear to be sequence matches in KEGG and can belong to other species.

1. ATP:shikimate 3-phosphotransferase (rxn38710_c), EC 2.7.1.71
   Shikimate + ATP <=> 3-phosphoshikimate + ADP + H+  (cytosol)
   Genes: fhw:RN87_07350

2. 3-Phosphoshikimate 1-Carboxyvinyltransferase (rxn33166_c), EC 2.5.1.19
   Phosphoenolpyruvate + 3-phosphoshikimate => Phosphate + 5-O--1-Carboxyvinyl-3-phosphoshikimate  (cytosol)
   Genes: fhw:RN87_06725

3. Chorismate Synthase (rxn32460_c), EC 4.2.3.5
   5-O--1-Carboxyvinyl-3-phosphoshikimate => Chorismate + Phosphate  (cytosol)
   Genes: fhw:RN87_06720

4. Chorismate Mutase (rxn33299_c), EC 5.4.99.5
   Chorismate => Prephenate  (cytosol)
   Genes: fhw:RN87_04270

5. Prephenate Dehydratase (rxn33346_c), EC 4.2.1.51, 4.2.1.91
   Prephenate + H+ => H2O + CO2 + Phenylpyruvate  (cytosol)
   Genes: ful:C4N20_13790 or ipo:Ilyop_1568 or ncb:C0V82_24565

6. L-arogenate:2-oxoglutarate aminotransferase (rxn37694_c), EC 2.6.1.57, 2.6.1.78
   Oxaloacetate + Pretyrosine <=> L-Aspartate + Prephenate  (cytosol)
   Genes: fhw:RN87_09730

7. ANS (rxn38043_c), EC 4.1.3.27
   L-Glutamine + Chorismate => Anthranilate + Pyruvate + L-Glutamate + H+  (cytosol)
   Genes: sen:SACE_5354 or bba:Bd0234

8. ANPRT (rxn38274_c), EC 2.4.2.18
   Anthranilate + PRPP => N-5-phosphoribosyl-anthranilate + PPi + H+  (cytosol)
   Genes: daa:AKL17_1428

9. Chorismate Pyruvate-Lyase (Amino-Accepting; Anthranilate-Forming) (rxn32242_c), EC 4.1.3.27
   NH3 + Chorismate => H2O + Pyruvate + H+ + Anthranilate  (cytosol)
   Genes: sen:SACE_5354 or bba:Bd0234

10. L-Arogenate hydro-lyase (decarboxylating) (rxn19253_c), EC 4.2.1.51, 4.2.1.91
   Pretyrosine + H+ => H2O + CO2 + L-Phenylalanine  (cytosol)
   Genes: ful:C4N20_13790 or ipo:Ilyop_1568 or ncb:C0V82_24565

11. Dahpsyn-Rxn.N (rxn38069_c), EC 2.5.1.54, 4.1.2.15
   H2O + Phosphoenolpyruvate + D-Erythrose4-phosphate => DAHP + Phosphate  (cytosol)
   Genes: fhw:RN87_03980

12. 2-Dehydro-3-Deoxy-D-Arabino-Heptonate 7-Phosphate Phosphate-Lyase (Cyclyzing) (rxn02212_c), EC 4.2.3.4
   DAHP => Phosphate + 5-Dehydroquinate  (cytosol)

13. 3-DEHYDROQUINATE-DEHYDRATASE-RXN (rxn30580_c), EC 4.2.1.10
   5-Dehydroquinate <=> 3-Dehydroshikimate + H2O  (cytosol)
   Genes: fhw:RN87_01895

14. Shikimate 5-Dehydrogenase (rxn27110_c), EC 1.1.1.25, 1.1.1.282
   NADP + Shikimate <=> NADPH + H+ + 3-Dehydroshikimate  (cytosol)
   Genes: ptp:RCA23_c30470 or fhw:RN87_01900 or fnu:FN0044

15. (1S,2R)-1-C-(Indol-3-Yl)Glycerol 3-Phosphate D-Glyceraldehyde-3-Phosphate-Lyase (rxn33281_c), EC 4.1.2.8, 4.2.1.20
   Indoleglycerol phosphate <=> indol + Glyceraldehyde3-phosphate  (cytosol)
   Genes: fhw:RN87_10065

16. L-Serine hydro-lyase (adding indoleglycerol-phosphate) (rxn30979_c), EC 4.2.1.122, 4.2.1.20
   L-Serine + indol => L-Tryptophan + H2O  (cytosol)
   Genes: fhw:RN87_10065